Regulon: Sobic.002G141300 targets
Species: Sorghum bicolor
Database: PlantRegMap
Method: promoter scan with the factor's binding motif, no further support

Genes with the motif in their promoter (165):
Sobic.001G212200, Sobic.003G391100, Sobic.007G198300, Sobic.001G234900, Sobic.001G135650, Sobic.009G092850, Sobic.002G257001, Sobic.002G002000, Sobic.001G367600, Sobic.009G148300, Sobic.004G038300, Sobic.008G075533, Sobic.006G018650, Sobic.002G142300, Sobic.002G396050, Sobic.008G032400, Sobic.005G071250, Sobic.007G119600, Sobic.007G114100, Sobic.003G290900, Sobic.K006001, Sobic.010G121700, Sobic.002G364900, Sobic.003G351200, Sobic.007G017400,
Sobic.009G011901, Sobic.001G497100, Sobic.004G118700, Sobic.004G085300, Sobic.006G268600, Sobic.008G124800, Sobic.007G113566, Sobic.008G002100, Sobic.002G344700, Sobic.009G080266, Sobic.004G050100, Sobic.006G048925, Sobic.010G260700, Sobic.003G102600, Sobic.009G068700, Sobic.007G128100, Sobic.002G057900, Sobic.010G195301, Sobic.007G004600, Sobic.001G116700, Sobic.003G240200, Sobic.002G057600, Sobic.009G080150, Sobic.008G109200, Sobic.001G175900,
Sobic.006G029400, Sobic.003G142200, Sobic.001G261464, Sobic.001G131500, Sobic.003G149900, Sobic.003G186600, Sobic.009G149700, Sobic.002G050300, Sobic.009G086501, Sobic.007G076500, Sobic.007G120100, Sobic.004G084800, Sobic.004G109300, Sobic.006G027700, Sobic.002G108300, Sobic.K007150, Sobic.004G290100, Sobic.005G112100, Sobic.004G347500, Sobic.006G079650, Sobic.001G019000, Sobic.002G195033, Sobic.007G063900, Sobic.008G147600, Sobic.004G161200,
Sobic.002G155800, Sobic.002G090200, Sobic.004G052600, Sobic.005G068800, Sobic.009G167400, Sobic.004G154100, Sobic.009G060501, Sobic.004G227800, Sobic.007G101000, Sobic.009G034600, Sobic.006G025350, Sobic.006G012000, Sobic.004G323600, Sobic.002G015600, Sobic.001G216001, Sobic.004G113700, Sobic.003G157450, Sobic.003G122200, Sobic.004G180066, Sobic.005G205100, Sobic.006G271600, Sobic.001G275950, Sobic.001G065900, Sobic.005G226800, Sobic.002G246100,
Sobic.004G031700, Sobic.004G246200, Sobic.010G155600, Sobic.008G011800, Sobic.006G080100, Sobic.003G351100, Sobic.002G203050, Sobic.007G216300, Sobic.004G211900, Sobic.001G031000, Sobic.009G088550, Sobic.002G132701, Sobic.003G034600, Sobic.007G065000, Sobic.001G228300, Sobic.002G007500, Sobic.007G077100, Sobic.006G260000, Sobic.001G037033, Sobic.005G135000, Sobic.003G176650, Sobic.004G301650, Sobic.007G028400, Sobic.003G340350, Sobic.K044402,
Sobic.004G124250, Sobic.001G167600, Sobic.009G115300, Sobic.008G166100, Sobic.003G184732, Sobic.001G511800, Sobic.001G224200, Sobic.008G006400, Sobic.008G014400, Sobic.001G333200, Sobic.006G261900, Sobic.007G053400, Sobic.002G220900, Sobic.003G312700, Sobic.001G359200, Sobic.008G049100, Sobic.002G158150, Sobic.009G053300, Sobic.006G001700, Sobic.002G154501, Sobic.003G166625, Sobic.001G094800, Sobic.005G155100, Sobic.003G175633, Sobic.002G281500,
Sobic.001G261517, Sobic.008G005200, Sobic.004G007850, Sobic.006G210300, Sobic.007G023500, Sobic.003G379900, Sobic.004G004800, Sobic.001G437801, Sobic.003G332900, Sobic.009G206800, Sobic.003G352200, Sobic.004G211866, Sobic.010G161050, Sobic.005G004900, Sobic.009G227000
